Glycolysis in Corynebacterium gallinarum

Class: Carbohydrate degradation. Proteins placed by automatic annotation (unreviewed entries).

Sub-pathway: D-glyceraldehyde 3-phosphate and glycerone phosphate from D-glucose
Step 2 of 4: glucose-6-phosphate isomerase (EC 5.3.1.9). Genes: pgi (H9627_10610, A0A8I0HPV6)
  alpha-D-glucose 6-phosphate = beta-D-fructose 6-phosphate [RHEA:11816]
Step 3 of 4: 6-phosphofructokinase (EC 2.7.1.11). Genes: pfkA (H9627_09270, A0A8I0HJY9)
  beta-D-fructose 6-phosphate + ATP = beta-D-fructose 1,6-bisphosphate + ADP + H(+) [RHEA:16109]
Step 4 of 4: fructose-bisphosphate aldolase (EC 4.1.2.13). Genes: fbaA (H9627_07355, A0A8I0LAU9)
  beta-D-fructose 1,6-bisphosphate = D-glyceraldehyde 3-phosphate + dihydroxyacetone phosphate [RHEA:14729]

Sub-pathway: D-glyceraldehyde 3-phosphate from glycerone phosphate
Step 1 of 1: triose-phosphate isomerase (EC 5.3.1.1). Genes: tpiA (H9627_08540, A0A8I0LFV6)
  D-glyceraldehyde 3-phosphate = dihydroxyacetone phosphate [RHEA:18585]

Sub-pathway: pyruvate from D-glyceraldehyde 3-phosphate
Step 2 of 5: phosphoglycerate kinase (EC 2.7.2.3). Genes: pgk (H9627_08535, A0A8I0LFR0)
  (2R)-3-phosphoglycerate + ATP = (2R)-3-phospho-glyceroyl phosphate + ADP [RHEA:14801]
Step 3 of 5: phosphoglycerate mutase (2,3-diphosphoglycerate-dependent) (EC 5.4.2.11); phosphoglycerate mutase (2,3-diphosphoglycerate-independent) (EC 5.4.2.12). Genes: gpmA (H9627_04520, A0A8I0LGY6)
  (2R)-2-phosphoglycerate = (2R)-3-phosphoglycerate [RHEA:15901]
Step 4 of 5: phosphopyruvate hydratase (EC 4.2.1.11). Genes: eno (H9627_10110, A0A8I0LHE3)
  (2R)-2-phosphoglycerate = phosphoenolpyruvate + H2O [RHEA:10164]
Step 5 of 5: pyruvate kinase (EC 2.7.1.40). Genes: pyk (H9627_00800, A0A8I0L9Q8)
  pyruvate + ATP = phosphoenolpyruvate + ADP + H(+) [RHEA:18157]

Not placed at a step:
Other members. Genes: H9627_12600 (A0A8I0HR77)
